Aromatic amino acid biosynthesis in Bermanella marisrubri RED65

Genome GCF_012295615.1 (Gammaproteobacteria); 17 of 23 orthologous groups present.

- AroG1, 3-deoxy-D-arabino-heptulosonate 7-phosphate (DAHP) synthase (COG0722; EC 2.5.1.54): HF888_RS08285 (WP_007016805.1, 355 aa), HF888_RS13290 (WP_007018536.1, 350 aa)
  D-erythrose 4-phosphate + phosphoenolpyruvate + H2O = 7-phospho-2-dehydro-3-deoxy-D-arabino-heptonate + phosphate
- AroB, 3-dehydroquinate synthetase (COG0337; EC 4.2.3.4): HF888_RS15275 (WP_007018230.1, 359 aa)
  7-phospho-2-dehydro-3-deoxy-D-arabino-heptonate = 3-dehydroquinate + phosphate
- AroQ, 3-dehydroquinate dehydratase (COG0757; EC 4.2.1.10): HF888_RS02650 (WP_007018766.1, 147 aa)
  3-dehydroquinate = 3-dehydroshikimate + H2O
- AroE, Shikimate 5-dehydrogenase (COG0169; EC 1.1.1.25): HF888_RS00400 (WP_007018167.1, 279 aa)
  shikimate + NADP(+) = 3-dehydroshikimate + NADPH + H(+)
- AroK, Shikimate kinase (COG0703; EC 2.7.1.71): HF888_RS15280 (WP_007018231.1, 175 aa)
  shikimate + ATP = 3-phosphoshikimate + ADP + H(+)
- AroA, 5-enolpyruvylshikimate-3-phosphate synthase (COG0128; EC 2.5.1.19): HF888_RS06495 (WP_207798120.1, 740 aa)
  3-phosphoshikimate + phosphoenolpyruvate = 5-O-(1-carboxyvinyl)-3-phosphoshikimate + phosphate
- AroC, Chorismate synthase (COG0082; EC 4.2.3.5): HF888_RS09260 (WP_007017038.1, 364 aa)
  5-O-(1-carboxyvinyl)-3-phosphoshikimate = chorismate + phosphate
- PheA, Chorismate mutase (COG1605; EC 5.4.99.5): HF888_RS06485 (WP_007017504.1, 362 aa)
  chorismate = prephenate
- PheA2, Prephenate dehydratase (COG0077; EC 4.2.1.51): HF888_RS06485 (WP_007017504.1, 362 aa)
  prephenate + H(+) = 3-phenylpyruvate + CO2 + H2O
- TyrA, Prephenate dehydrogenase (COG0287; EC 1.3.1.12): HF888_RS06495 (WP_207798120.1, 740 aa)
  prephenate + NAD(+) = 3-(4-hydroxyphenyl)pyruvate + CO2 + NADH
- TrpE, Anthranilate/para-aminobenzoate synthases component I (COG0147): HF888_RS02570 (WP_007018750.1, 494 aa), HF888_RS08255 (WP_007016799.1, 438 aa)
- PabA, Anthranilate/para-aminobenzoate synthase component II (glutamine amidotransferase) (COG0512): HF888_RS02580 (WP_007018752.1, 194 aa)
- TrpD, Anthranilate phosphoribosyltransferase glycosyltransferase domain (COG0547; EC 2.4.2.18): HF888_RS02585 (WP_007018753.1, 347 aa), HF888_RS08530 (WP_007016889.1, 331 aa)
  N-(5-phospho-beta-D-ribosyl)anthranilate + diphosphate = 5-phospho-alpha-D-ribose 1-diphosphate + anthranilate
- TrpF, Phosphoribosylanthranilate isomerase (COG0135; EC 5.3.1.24): HF888_RS08915 (WP_007016969.1, 212 aa)
  N-(5-phospho-beta-D-ribosyl)anthranilate = 1-(2-carboxyphenylamino)-1-deoxy-D-ribulose 5-phosphate
- TrpC, Indole-3-glycerol phosphate synthase (COG0134; EC 4.1.1.48): HF888_RS02590 (WP_207798145.1, 265 aa)
  1-(2-carboxyphenylamino)-1-deoxy-D-ribulose 5-phosphate + H(+) = (1S,2R)-1-C-(indol-3-yl)glycerol 3-phosphate + CO2 + H2O
- TrpA, Tryptophan synthase alpha chain (COG0159; EC 4.2.1.20): HF888_RS08905 (WP_007016967.1, 267 aa)
  (1S,2R)-1-C-(indol-3-yl)glycerol 3-phosphate + L-serine = D-glyceraldehyde 3-phosphate + L-tryptophan + H2O
- TrpB, Tryptophan synthase beta chain (COG0133; EC 4.2.1.20): HF888_RS03075 (WP_007016461.1, 404 aa), HF888_RS08910 (WP_007016968.1, 404 aa)
  (1S,2R)-1-C-(indol-3-yl)glycerol 3-phosphate + L-serine = D-glyceraldehyde 3-phosphate + L-tryptophan + H2O
Not found in this genome: AroGA (COG2876), AroG2 (COG3200), AroD (COG0710), AroK2 (COG1685), AroH (COG4401), TrpB2 (COG1350)
